Desulfosarcina variabilis str. Montpellier

Carbohydrate-active enzymes of this genome, by CAZy family (locus or protein name [GenBank protein]).
Taxonomy ID: 859321
Lineage: cellular organisms; Bacteria; Pseudomonadati; Thermodesulfobacteriota; Desulfobacteria; Desulfobacterales; Desulfosarcinaceae; Desulfosarcina; Desulfosarcina variabilis
Glycoside Hydrolases (GH) in 41 proteins; GlycosylTransferases (GT) in 105 proteins; Polysaccharide Lyases (PL) in 4 proteins; Carbohydrate Esterases (CE) in 3 proteins; Carbohydrate-Binding Modules (CBM) in 10 proteins

GH3
  Dvar_50610 [XPS87043.1]
GH5+CBM64
  Dvar_08480 [XPS82830.1]
GH13
  Dvar_78180 [XPS89799.1]
  Dvar_22620 [XPS84244.1]
  Dvar_24540 [XPS84436.1]
  Dvar_52380 [XPS87220.1]
  Dvar_55010 [XPS87483.1]
  Dvar_80550 (fragment) [XPS90036.1]
GH13+GHnc
  Dvar_07190 [XPS82701.1]
GH23
  Dvar_81940 [XPS90175.1]
  Dvar_05910 [XPS82573.1]
  Dvar_34210 [XPS85403.1]
  Dvar_22660 [XPS84248.1]
  Dvar_39580 [XPS85940.1]
  Dvar_62570 [XPS88238.1]
  Dvar_58050 [XPS87787.1]
GH23+CBM50
  Dvar_08400 [XPS82822.1]
GH23+CBM50+CBM50
  Dvar_18490 [XPS83831.1]
GH23+CBM50+CBM50+CBM50
  Dvar_19410 [XPS83923.1]
GH24
  Dvar_36450 [XPS85627.1]
GH33
  Dvar_39010 [XPS85883.1]
GH57
  Dvar_78170 [XPS89798.1]
GH77
  Dvar_78190 [XPS89800.1]
GH102
  Dvar_00730 [XPS82055.1]
GH103
  Dvar_52980 [XPS87280.1]
  Dvar_66810 [XPS88662.1]
GH123
  Dvar_76730 [XPS89654.1]
GH130
  Dvar_57950 [XPS87777.1]
  Dvar_57700 [XPS87752.1]
  Dvar_57940 [XPS87776.1]
GH163
  Dvar_30900 [XPS85072.1]
GH166
  Dvar_72820 [XPS89263.1]
GH171
  Dvar_32410 [XPS85223.1]
GH178
  Dvar_81360 [XPS90117.1]
GH189+GH94
  Dvar_57220 [XPS87704.1]
GHnc
  Dvar_71540 [XPS89135.1]
GT1
  Dvar_07970 [XPS82779.1]
  Dvar_34240 (fragment) [XPS85406.1]
  Dvar_14560 [XPS83438.1]
  Dvar_34230 (fragment) [XPS85405.1]
GT2
  Dvar_26310 [XPS84613.1]
  Dvar_37890 [XPS85771.1]
  Dvar_45550 [XPS86537.1]
  Dvar_59320 [XPS87914.1]
  Dvar_43950 [XPS86377.1]
  Dvar_38870 [XPS85869.1]
  Dvar_15420 [XPS83524.1]
  Dvar_37810 [XPS85763.1]
  Dvar_00390 [XPS82021.1]
  Dvar_58860 [XPS87868.1]
  Dvar_71580 [XPS89139.1]
  Dvar_43700 [XPS86352.1]
  Dvar_44920 [XPS86474.1]
  Dvar_38990 (fragment) [XPS85881.1]
  Dvar_78890 [XPS89870.1]
  Dvar_24480 [XPS84430.1]
  Dvar_18410 [XPS83823.1]
  Dvar_59300 [XPS87912.1]
  Dvar_13630 [XPS83345.1]
  Dvar_71600 [XPS89141.1]
  Dvar_44840 [XPS86466.1]
  Dvar_11680 [XPS83150.1]
GT2+GH10
  Dvar_59280 [XPS87910.1]
GT2+GT4
  Dvar_43960 [XPS86378.1]
GT4
  Dvar_58850 [XPS87867.1]
  Dvar_44770 [XPS86459.1]
  Dvar_71550 [XPS89136.1]
  Dvar_21310 [XPS84113.1]
  Dvar_26190 [XPS84601.1]
  Dvar_45500 [XPS86532.1]
  Dvar_44490 [XPS86431.1]
  Dvar_71590 [XPS89140.1]
  Dvar_36940 (fragment) [XPS85676.1]
  Dvar_58840 [XPS87866.1]
  Dvar_55020 [XPS87484.1]
  Dvar_53670 [XPS87349.1]
  Dvar_74340 [XPS89415.1]
  Dvar_30880 [XPS85070.1]
  Dvar_57930 (fragment) [XPS87775.1]
  Dvar_72880 [XPS89269.1]
  Dvar_25870 [XPS84569.1]
  Dvar_43970 [XPS86379.1]
  Dvar_71490 [XPS89130.1]
  Dvar_78140 [XPS89795.1]
  Dvar_57670 [XPS87749.1]
  Dvar_11990 [XPS83181.1]
  Dvar_71570 [XPS89138.1]
  Dvar_30840 [XPS85066.1]
  Dvar_37750 [XPS85757.1]
  Dvar_37870 [XPS85769.1]
  Dvar_57920 [XPS87774.1]
  Dvar_71460 (fragment) [XPS89127.1]
  Dvar_44500 [XPS86432.1]
  Dvar_58830 [XPS87865.1]
  Dvar_26250 [XPS84607.1]
  Dvar_57660 [XPS87748.1]
  Dvar_37840 [XPS85766.1]
  Dvar_71480 [XPS89129.1]
  Dvar_30960 [XPS85078.1]
GT5
  Dvar_26540 [XPS84636.1]
  Dvar_07220 [XPS82704.1]
  Dvar_76600 [XPS89641.1]
  Dvar_54530 [XPS87435.1]
GT9
  Dvar_58920 (fragment) [XPS87874.1]
  Dvar_58870 [XPS87869.1]
GT19
  Dvar_41410 [XPS86123.1]
GT26
  Dvar_59310 [XPS87913.1]
GT28
  Dvar_06700 (fragment) [XPS82652.1]
GT30
  Dvar_55720 [XPS87554.1]
  Dvar_32990 [XPS85281.1]
GT35
  Dvar_57080 [XPS87690.1]
  Dvar_07450 [XPS82727.1]
  Dvar_07210 [XPS82703.1]
GT41
  Dvar_39080 [XPS85890.1]
  Dvar_39090 [XPS85891.1]
  Dvar_39060 [XPS85888.1]
  Dvar_39070 (fragment) [XPS85889.1]
GT51
  Dvar_00910 [XPS82073.1]
  Dvar_74910 [XPS89472.1]
  Dvar_33310 [XPS85313.1]
  Dvar_53640 [XPS87346.1]
  Dvar_47600 [XPS86742.1]
  Dvar_22690 [XPS84251.1]
GT81
  Dvar_44460 [XPS86428.1]
GT84
  Dvar_57210 [XPS87703.1]
GT105
  Dvar_45590 [XPS86541.1]
GT119
  Dvar_17040 [XPS83686.1]
  Dvar_06690 [XPS82651.1]
GT121
  Dvar_58910 (fragment) [XPS87873.1]
GTnc
  Dvar_39800 [XPS85962.1]
  Dvar_76340 [XPS89615.1]
  Dvar_06310 [XPS82613.1]
  Dvar_37730 [XPS85755.1]
  Dvar_78870 [XPS89868.1]
  Dvar_30870 [XPS85069.1]
  Dvar_61540 (fragment) [XPS88136.1]
  Dvar_26260 [XPS84608.1]
  Dvar_38780 [XPS85860.1]
GTnc+GT2
  Dvar_43740 [XPS86356.1]
PL9
  Dvar_29150 [XPS84897.1]
PL17
  Dvar_36980 [XPS85680.1]
PL29
  Dvar_20830 [XPS84065.1]
PLnc
  Dvar_30950 [XPS85077.1]
CE3
  Dvar_35330 [XPS85515.1]
CE4
  Dvar_76740 [XPS89655.1]
CE11
  Dvar_06380 [XPS82620.1]
CBM48
  Dvar_12150 [XPS83197.1]
CBM48+GH13
  Dvar_78160 [XPS89797.1]
  Dvar_77420 [XPS89723.1]
CBM50
  Dvar_59120 [XPS87894.1]
  Dvar_61300 [XPS88112.1]
  Dvar_42970 [XPS86279.1]